One subsystem of EMBL GEMs Romboutsia lituseburensis DSM 797, a genome-scale metabolic model of Romboutsia lituseburensis DSM 797: 38 reactions and 17 genes.
The model file names no subsystems; reactions are grouped by the subsystem or pathway that their identifiers have in BiGG, VMH, KEGG or MetaCyc, so a group may be only a fragment of its pathway.

reaction | equation | compartment | EC | gene rule | PMID
Acetyl-CoA C-acetyltransferase | 2 Acetyl-CoA <-> Acetoacetyl-CoA + CoA | cytosol | 2.3.1.9 | WP_092721880.1 | -
3-hydroxyacyl-CoA dehydrogenase (acetoacetyl-CoA) | Acetoacetyl-CoA + H+ + NADH <-> (S)-3-Hydroxybutanoyl-CoA + NAD+ | cytosol | 1.1.1.35 | WP_092724937.1 | -
3-hydroxyacyl-CoA dehydratase (3-hydroxybutanoyl-CoA) | (S)-3-Hydroxybutanoyl-CoA <-> Crotonoyl-CoA + H2O | cytosol | 4.2.1.55 | WP_092721878.1 or WP_092724936.1 | -
Acyl-CoA dehydrogenase (butanoyl-CoA) | Butanoyl-CoA + FAD <-> Crotonoyl-CoA + FADH2 | cytosol | 1.3.99.3 | - | -
3-hydroxyacyl-CoA dehydrogenase (acetoacetyl-CoA) | (S)-3-Hydroxybutanoyl-CoA + NAD+ -> Acetoacetyl-CoA + H+ + NADH | cytosol | 1.1.1.35 | WP_092725685.1 | -
Acetyl-CoA C-acyltransferase (butanoyl-CoA) (r) | Acetyl-CoA + Butanoyl-CoA <-> 3-Oxohexanoyl-CoA + CoA | cytosol | 2.3.1.9 | WP_092721880.1 | -
3-hydroxyacyl-CoA dehydrogenase (3-oxohexanoyl-CoA) | 3-Oxohexanoyl-CoA + H+ + NADH <-> (S)-3-Hydroxyhexanoyl-CoA + NAD+ | cytosol | 1.1.1.35 | WP_092724937.1 | -
3-hydroxyacyl-CoA dehydratase (3-hydroxyhexanoyl-CoA) | (S)-3-Hydroxyhexanoyl-CoA <-> H2O + Trans-Hex-2-enoyl-CoA | cytosol | 4.2.1.74 | WP_092721878.1 or WP_092724936.1 | -
3-hydroxyacyl-CoA dehydrogenase (3-oxohexanoyl-CoA) | (S)-3-Hydroxyhexanoyl-CoA + NAD+ -> 3-Oxohexanoyl-CoA + H+ + NADH | cytosol | 1.1.1.35 | WP_092725685.1 | -
Acetyl-CoA C-acyltransferase (hexanoyl-CoA) (r) | Acetyl-CoA + Hexanoyl-CoA (n-C6:0CoA) <-> 3-Oxooctanoyl-CoA + CoA | cytosol | 2.3.1.9 | - | -
3-hydroxyacyl-CoA dehydrogenase (3-oxooctanoyl-CoA) | 3-Oxooctanoyl-CoA + H+ + NADH <-> (S)-3-Hydroxyoctanoyl-CoA + NAD+ | cytosol | 1.1.1.35 | WP_092724937.1 | -
3-hydroxyacyl-CoA dehydratase (3-hydroxyoctanoyl-CoA) | (S)-3-Hydroxyoctanoyl-CoA <-> H2O + Trans-Oct-2-enoyl-CoA | cytosol | 4.2.1.74 | WP_092721878.1 or WP_092724936.1 | -
Acyl-CoA dehydrogenase (octanoyl-CoA) | FAD + Octanoyl-CoA (n-C8:0CoA) <-> FADH2 + Trans-Oct-2-enoyl-CoA | cytosol | 1.3.99.3 | - | -
3-hydroxyacyl-CoA dehydrogenase (3-oxooctanoyl-CoA) | (S)-3-Hydroxyoctanoyl-CoA + NAD+ -> 3-Oxooctanoyl-CoA + H+ + NADH | cytosol | 1.1.1.35 | WP_092725685.1 | -
Acetyl-CoA carboxylase | Acetyl-CoA + ATP + Bicarbonate -> ADP + H+ + Malonyl-CoA + Phosphate | cytosol | 6.4.1.2 | (WP_092723174.1 and WP_092724400.1) or (WP_092725115.1 and WP_092725116.1 and WP_092725117.1 and WP_092725263.1) | -
Malonyl-CoA-ACP transacylase | Acyl carrier protein + Malonyl-CoA <-> CoA + Malonyl-[acyl-carrier protein] | cytosol | 2.3.1.86 | WP_092725312.1 and WP_092726085.1 | -
Beta-ketoacyl-ACP synthase | Acetyl-ACP + H+ + Malonyl-[acyl-carrier protein] -> Acyl carrier protein + Acetoacetyl-ACP + CO2 | cytosol | 2.3.1.86 | WP_092726079.1 or WP_092726089.1 or (WP_092726079.1 and WP_092726089.1) | -
Acetyl-CoA ACP transacylase | Acyl carrier protein + Acetyl-CoA <-> Acetyl-ACP + CoA | cytosol | 2.3.1.86 | WP_092726079.1 or WP_092726089.1 or (WP_092725312.1 and WP_092726089.1) | -
Beta-ketoacyl-ACP synthase (2) | Acetyl-CoA + H+ + Malonyl-[acyl-carrier protein] -> Acetoacetyl-ACP + CO2 + CoA | cytosol | 2.3.1.180 | WP_092726079.1 or WP_092726089.1 or (WP_092726079.1 and WP_092726089.1) | -
3-hydroxy-myristoyl-ACP synthesis | Dodecanoyl-ACP (n-C12:0ACP) + 2 H+ + Malonyl-[acyl-carrier protein] + NADPH -> (R)-3-Hydroxytetradecanoyl-[acyl-carrier protein] + Acyl carrier protein + CO2 + NADP+ | cytosol | - | (WP_092722023.1 and WP_092726079.1 and WP_092726089.1) or (WP_092726079.1 and WP_092726082.1 and WP_092726089.1) | -
Malonyl-ACP decarboxylase | H+ + Malonyl-[acyl-carrier protein] -> Acetyl-ACP + CO2 | cytosol | 4.1.1.87 | WP_092726079.1 or WP_092726089.1 | -
3-cis-2-trans-enoyl-CoA isomerase | Tetradecenoyl-CoA (n-C14:1CoA) <-> Trans-Tetradec-2-enoyl-CoA | cytosol | 5.3.3.8 | WP_092721878.1 or WP_092724936.1 or WP_092725685.1 | -
3-hydroxyacyl-CoA dehydratase (3-hydroxytetradecanoyl-CoA) | (S)-3-Hydroxytetradecanoyl-CoA <-> H2O + Trans-Tetradec-2-enoyl-CoA | cytosol | 4.2.1.74 | WP_092721878.1 or WP_092724936.1 | -
3-cis-2-trans-enoyl-CoA isomerase | Hexadecenoyl-CoA (n-C16:1CoA) <-> Trans-Hexadec-2-enoyl-CoA | cytosol | 5.3.3.8 | WP_092721878.1 or WP_092724936.1 or WP_092725685.1 | -
3-hydroxyacyl-CoA dehydratase (3-hydroxyhexadecanoyl-CoA) | (S)-3-Hydroxyhexadecanoyl-CoA <-> H2O + Trans-Hexadec-2-enoyl-CoA | cytosol | 4.2.1.74 | WP_092721878.1 or WP_092724936.1 | -
3-cis-2-trans-enoyl-CoA isomerase | Octadecenoyl-CoA (n-C18:1CoA) <-> Trans-Octadec-2-enoyl-CoA | cytosol | 5.3.3.8 | WP_092721878.1 or WP_092724936.1 or WP_092725685.1 | -
3-hydroxyacyl-CoA dehydratase (3-hydroxyoctadecanoyl-CoA) | (S)-3-Hydroxyoctadecanoyl-CoA <-> H2O + Trans-Octadec-2-enoyl-CoA | cytosol | 4.2.1.134 | WP_092721878.1 or WP_092724936.1 | -
3-hydroxyacyl-CoA dehydratase (3-hydroxydecanoyl-CoA) | (S)-3-Hydroxydecanoyl-CoA <-> Trans-Dec-2-enoyl-CoA + H2O | cytosol | 4.2.1.74 | WP_092721878.1 or WP_092724936.1 | -
3-hydroxyacyl-CoA dehydrogenase (3-oxodecanoyl-CoA) | 3-Oxodecanoyl-CoA + H+ + NADH <-> (S)-3-Hydroxydecanoyl-CoA + NAD+ | cytosol | 1.1.1.35 | WP_092724937.1 | -
3-hydroxyacyl-CoA dehydrogenase (3-oxodecanoyl-CoA) | (S)-3-Hydroxydecanoyl-CoA + NAD+ -> 3-Oxodecanoyl-CoA + H+ + NADH | cytosol | 1.1.1.35 | WP_092725685.1 | -
3-hydroxyacyl-CoA dehydrogenase (3-oxododecanoyl-CoA) | 3-Oxododecanoyl-CoA + H+ + NADH <-> (S)-3-Hydroxydodecanoyl-CoA + NAD+ | cytosol | 1.1.1.35 | WP_092724937.1 | -
3-hydroxyacyl-CoA dehydrogenase (3-oxododecanoyl-CoA) | (S)-3-Hydroxydodecanoyl-CoA + NAD+ -> 3-Oxododecanoyl-CoA + H+ + NADH | cytosol | 1.1.1.35 | WP_092725685.1 | -
3-hydroxyacyl-CoA dehydrogenase (3-oxotetradecanoyl-CoA) | 3-Oxotetradecanoyl-CoA + H+ + NADH <-> (S)-3-Hydroxytetradecanoyl-CoA + NAD+ | cytosol | 1.1.1.35 | WP_092724937.1 | -
3-hydroxyacyl-CoA dehydrogenase (3-oxotetradecanoyl-CoA) | (S)-3-Hydroxytetradecanoyl-CoA + NAD+ -> 3-Oxotetradecanoyl-CoA + H+ + NADH | cytosol | 1.1.1.35 | WP_092725685.1 | -
3-hydroxyacyl-CoA dehydrogenase (3-oxohexadecanoyl-CoA) | 3-Oxohexadecanoyl-CoA + H+ + NADH <-> (S)-3-Hydroxyhexadecanoyl-CoA + NAD+ | cytosol | 1.1.1.35 | WP_092724937.1 | -
3-hydroxyacyl-CoA dehydrogenase (3-oxohexadecanoyl-CoA) | (S)-3-Hydroxyhexadecanoyl-CoA + NAD+ -> 3-Oxohexadecanoyl-CoA + H+ + NADH | cytosol | 1.1.1.35 | WP_092725685.1 | -
3-hydroxyacyl-CoA dehydrogenase (3-oxooctadecanoyl-CoA), peroxisomal | 3-Oxooctadecanoyl-CoA + H+ + NADH <-> (S)-3-Hydroxyoctadecanoyl-CoA + NAD+ | cytosol | 1.1.1.35 | WP_092724937.1 | -
3-hydroxyacyl-CoA dehydrogenase (3-oxooctadecanoyl-CoA) | (S)-3-Hydroxyoctadecanoyl-CoA + NAD+ -> 3-Oxooctadecanoyl-CoA + H+ + NADH | cytosol | 1.1.1.35 | WP_092725685.1 | -

Genes: WP_092721880.1, WP_092723174.1, WP_092724400.1, WP_092725115.1, WP_092725116.1, WP_092725117.1, WP_092725263.1, WP_092726079.1, WP_092726089.1, WP_092725312.1, WP_092721878.1, WP_092724936.1, WP_092725685.1, WP_092724937.1, WP_092722023.1, WP_092726082.1, WP_092726085.1

Subsystem: Membrane Lipid Metabolism